A KEGG organism pathway
Organism: Francisella sp. MA067296 (Prokaryotes > Bacteria > other Gammaproteobacteria > Francisella)
Projected from a reference pathway through KEGG orthologs, so not all of it need apply to this organism.

## Interactions and regulation (reference wiring, genes placed by orthology)
Key: -> activation, -| inhibition, => induced expression, =| repressed expression, --- binding, -+- dissociation, ..> indirect effect, -/- lost interaction, ... state change.
BBG19_1018 [penP] -| beta-Lactam antibiotics
beta-Lactam antibiotics -| BBG19_0517 [ftsI]; the complex of BBG19_0171 [acrB]/BBG19_1575 [acrB] + BBG19_0170 [acrA]/BBG19_1574 [acrA] + BBG19_1656 [tolC]/BBG19_0541 [oprM]
beta-Lactam antibiotics -> BBG19_1602 [ampG] (indirect effect)
BBG19_1602 [ampG] -> BBG19_0833 [nagZ] (indirect effect)

## Genes
BBG19_1602: AmpG permease [K08218]
BBG19_0833: Beta-hexosaminidase [K01207; EC 3.2.1.52]
BBG19_1018: Beta-lactamase [K17836; EC 3.5.2.6]
BBG19_0170: Membrane fusion protein of RND family multidrug efflux pump [K03585]
BBG19_1574: Putative Co/Zn/Cd efflux system membrane fusion protein [K03585]
BBG19_0171: hypothetical protein [K18138]
BBG19_1575: RND multidrug efflux transporter, Acriflavin resistance protein [K18138]
BBG19_0541: Outer membrane component of tripartite multidrug resistance system [K18139]
BBG19_1656: Type I secretion outer membrane protein, TolC precursor [K12340]
BBG19_0517: Cell division protein FtsI [Peptidoglycan synthetase] [K03587; EC 3.4.16.4]

This pathway is beta-Lactam resistance - Francisella sp. MA067296.
KEGG pathway frm01501
Class: Human Diseases > Drug resistance: antimicrobial
